Transport, extracellular in Caviibacter abscessus CCUG 39713
Subsystem of EMBL GEMs Caviibacter abscessus CCUG 39713, a genome-scale metabolic model of Caviibacter abscessus CCUG 39713. It holds 23 reactions and 5 genes.
The model file names no subsystems; reactions are grouped by the subsystem or pathway that their identifiers have in BiGG, VMH, KEGG or MetaCyc, so a group may be only a fragment of its pathway.

reaction | equation | compartment | EC | gene rule | PMID
ACALDt: Acetaldehyde reversible transport | Acetaldehyde [extracellular space] ⇌ Acetaldehyde [cytosol] | several | - | none (spontaneous) | -
ACNAMt2: N-acetylneuraminate proton symport | N-Acetylneuraminate [extracellular space] + H+ [extracellular space] → N-Acetylneuraminate [cytosol] + H+ [cytosol] | several | - | - | -
ARAB_Dt: D arabinose reversible transport | D Arabinose [extracellular space] ⇌ D Arabinose [cytosol] | several | - | - | -
ARGt5r: ARGtiDF | L-Arginine [extracellular space] ⇌ L-Arginine [cytosol] | several | - | - | -
BZt: Benzoate transport (diffusion) | Benzoate [extracellular space] ⇌ Benzoate [cytosol] | several | - | none (spontaneous) | -
CO2t: CO2 transporter via diffusion | CO2 [extracellular space] ⇌ CO2 [cytosol] | several | - | none (spontaneous) | -
DCYTt2: Deoxycytidine transport in via proton symport | Deoxycytidine [extracellular space] + H+ [extracellular space] → Deoxycytidine [cytosol] + H+ [cytosol] | several | - | - | -
D_LACt2: D lactate transport via proton symport | H+ [extracellular space] + D-Lactate [extracellular space] ⇌ H+ [cytosol] + D-Lactate [cytosol] | several | - | - | -
GUAt2r: Guanine reversible transport via proton symport | Guanine [extracellular space] + H+ [extracellular space] → Guanine [cytosol] + H+ [cytosol] | several | - | WP_068268622.1 | -
H2Ot: H2O transport via diffusion | H2O [extracellular space] ⇌ H2O [cytosol] | several | - | none (spontaneous) | -
H2St | Hydrogen sulfide [extracellular space] ⇌ Hydrogen sulfide [cytosol] | several | - | none (spontaneous) | -
HXANt2r: Hypoxanthine reversible transport via proton symport | H+ [extracellular space] + Hypoxanthine [extracellular space] → H+ [cytosol] + Hypoxanthine [cytosol] | several | - | WP_068268622.1 | -
Kt2r: Potassium reversible transport  via proton symport | H+ [extracellular space] + Potassium [extracellular space] → H+ [cytosol] + Potassium [cytosol] | several | - | WP_068268605.1 or (WP_068268604.1 and WP_068268605.1) | -
MELIBt2: Melibiose transport in via symport | H+ [extracellular space] + Melibiose [extracellular space] → H+ [cytosol] + Melibiose [cytosol] | several | - | WP_068268962.1 | -
NAt3_1: Sodium proton antiporter  HNA is 11 | Sodium [cytosol] + H+ [extracellular space] → H+ [cytosol] + Sodium [extracellular space] | several | - | WP_068267916.1 | -
NH4t: Ammonia reversible transport | Ammonium [extracellular space] ⇌ Ammonium [cytosol] | several | - | none (spontaneous) | -
NMNP: NMN permease | NMN [extracellular space] → NMN [cytosol] | several | - | - | -
O2t: O2 transport  diffusion | O2 [extracellular space] ⇌ O2 [cytosol] | several | - | none (spontaneous) | -
PNTOt2: Pantothenate reversible transport via proton symport | H+ [extracellular space] + (R)-Pantothenate [extracellular space] ⇌ H+ [cytosol] + (R)-Pantothenate [cytosol] | several | - | - | -
PTRCORNt7: Putrescine/ornithine antiporter | Ornithine [cytosol] + Putrescine [extracellular space] ⇌ Putrescine [cytosol] + Ornithine [extracellular space] | several | - | - | -
SPMDt3: Spermidine transport out via proton antiport | Spermidine [cytosol] + H+ [extracellular space] → H+ [cytosol] + Spermidine [extracellular space] | several | - | - | -
SUCCt2r: Succinate transport via proton symport | H+ [extracellular space] + Succinate [extracellular space] ⇌ H+ [cytosol] + Succinate [cytosol] | several | - | - | -
THMt2: Thiamine transport in via proton symport | H+ [extracellular space] + Thiamin [extracellular space] → H+ [cytosol] + Thiamin [cytosol] | several | - | - | -